# Pantothenate and CoA biosynthesis - Paracoccus tegillarcae
KEGG pathway paro00770
Organism: Paracoccus tegillarcae (Prokaryotes > Bacteria > Alphaproteobacteria > Paracoccus)
Genes are placed on KEGG's reference pathway by orthology. The organism may not use every step.
Class: Metabolism > Metabolism of cofactors and vitamins

[Coenzyme A biosynthesis, pantothenate => CoA (module M00120, complete in this genome)]
Step 1: Pantothenate => D-4'-Phosphopantothenate. ATP + Pantothenate <=> ADP + D-4'-Phosphopantothenate (R03018, EC 2.7.1.33). Catalysed by type III pantothenate kinase: CUV01_17990.
Step 2: D-4'-Phosphopantothenate => (R)-4'-Phosphopantothenoyl-L-cysteine. CTP + D-4'-Phosphopantothenate + L-Cysteine <=> CMP + Diphosphate + (R)-4'-Phosphopantothenoyl-L-cysteine (R04231, EC 6.3.2.5). Catalysed by phosphopantothenoylcysteine decarboxylase / phosphopantothenate---cysteine ligase: coaBC (CUV01_02550).
Step 3: (R)-4'-Phosphopantothenoyl-L-cysteine => Pantetheine 4'-phosphate. (R)-4'-Phosphopantothenoyl-L-cysteine <=> Pantetheine 4'-phosphate + CO2 (R03269, EC 4.1.1.36). Catalysed by phosphopantothenoylcysteine decarboxylase / phosphopantothenate---cysteine ligase: coaBC.
Step 4: Pantetheine 4'-phosphate <=> Dephospho-CoA. ATP + Pantetheine 4'-phosphate <=> Diphosphate + Dephospho-CoA (R03035, EC 2.7.7.3). Catalysed by pantetheine-phosphate adenylyltransferase: CUV01_11820.
Step 5: Dephospho-CoA => CoA. ATP + Dephospho-CoA <=> ADP + CoA (R00130, EC 2.7.1.24). Catalysed by dephospho-CoA kinase: coaE (CUV01_07420).

[Pyrimidine degradation, uracil => beta-alanine, thymine => 3-aminoisobutanoate (module M00046, complete in this genome)]
Step 1: Uracil <=> 5,6-Dihydrouracil. 5,6-Dihydrouracil + NAD+ <=> Uracil + NADH + H+ (R00977, EC 1.3.1.1). Catalysed by dihydropyrimidine dehydrogenase (NAD+) subunit PreT: CUV01_16845; dihydropyrimidine dehydrogenase (NAD+) subunit PreA: CUV01_16855.
Step 2: 5,6-Dihydrouracil => 3-Ureidopropionate. 5,6-Dihydrouracil + H2O <=> 3-Ureidopropionate (R02269, EC 3.5.2.2). Catalysed by dihydropyrimidinase: hydA (CUV01_16725).
Step 3: 3-Ureidopropionate => beta-Alanine. 3-Ureidopropionate + H2O <=> beta-Alanine + CO2 + Ammonia (R00905, EC 3.5.1.6). Catalysed by beta-ureidopropionase / N-carbamoyl-L-amino-acid hydrolase: CUV01_16720.
Step 4: New starting compound: Thymine => (R)-5,6-Dihydrothymine. (R)-5,6-Dihydrothymine + NAD+ <=> Thymine + NADH + H+ (R11026, EC 1.3.1.1). Catalysed by dihydropyrimidine dehydrogenase (NAD+) subunit PreT: CUV01_16845; dihydropyrimidine dehydrogenase (NAD+) subunit PreA: CUV01_16855.
Step 5: (R)-5,6-Dihydrothymine => (R)-3-Ureidoisobutyrate. (R)-5,6-Dihydrothymine + H2O <=> (R)-3-Ureidoisobutyrate (R03055, EC 3.5.2.2). Catalysed by dihydropyrimidinase: hydA.
Step 6: (R)-3-Ureidoisobutyrate => (R)-3-Amino-2-methylpropanoate. (R)-3-Ureidoisobutyrate + H2O <=> (R)-3-Amino-2-methylpropanoate + CO2 + Ammonia (R04666, EC 3.5.1.6). Catalysed by beta-ureidopropionase / N-carbamoyl-L-amino-acid hydrolase: CUV01_16720.

[Pantothenate biosynthesis, valine/L-aspartate => pantothenate (module M00119, partly present)]
Step 1: L-Valine <=> 3-Methyl-2-oxobutanoic acid. L-Valine + 2-Oxoglutarate <=> 3-Methyl-2-oxobutanoic acid + L-Glutamate (R01214, EC 2.6.1.42). Catalysed by branched-chain amino acid aminotransferase: CUV01_03240, CUV01_04770.
Step 2: 3-Methyl-2-oxobutanoic acid => 2-Dehydropantoate. 5,10-Methylenetetrahydrofolate + 3-Methyl-2-oxobutanoic acid + H2O <=> Tetrahydrofolate + 2-Dehydropantoate (R01226, EC 2.1.2.11). Catalysed by 3-methyl-2-oxobutanoate hydroxymethyltransferase: panB (CUV01_10435).
Step 3: 2-Dehydropantoate <=> (R)-Pantoate. Reaction R02472. No gene is listed for this step.
Step 4: New starting compound: L-Aspartate => beta-Alanine. Reaction R00489. No gene is listed for this step.
Step 5: (R)-Pantoate + beta-Alanine => Pantothenate. ATP + (R)-Pantoate + beta-Alanine <=> AMP + Diphosphate + Pantothenate (R02473, EC 6.3.2.1). Catalysed by pantoate--beta-alanine ligase: CUV01_18180.

[Further reactions]
  3-Aminopropanal => beta-Alanine. 3-Aminopropanal + NAD+ + H2O <=> beta-Alanine + NADH + H+ (R00904, EC 1.2.1.3). Catalysed by aldehyde dehydrogenase (NAD+): CUV01_02910, CUV01_04645, CUV01_18220.
  Pantetheine 4'-phosphate <=> Dephospho-CoA. Dephospho-CoA + H2O <=> Pantetheine 4'-phosphate + AMP (R03036, EC 3.6.1.9). Catalysed by nucleoside triphosphate diphosphatase: CUV01_08170.
  CoA + Apo-[acyl-carrier protein] => Acyl-carrier protein + Adenosine 3',5'-bisphosphate. CoA + Apo-[acyl-carrier protein] <=> Adenosine 3',5'-bisphosphate + Acyl-carrier protein (R01625, EC 2.7.8.7). Catalysed by holo-[acyl-carrier protein] synthase: CUV01_04555.
  Pyruvate => (S)-2-Acetolactate. (S)-2-Acetolactate + CO2 <=> 2 Pyruvate (R00226, EC 2.2.1.6). Catalysed by acetolactate synthase I/II/III large subunit: CUV01_00745, CUV01_04925, CUV01_14685; acetolactate synthase I/III small subunit: CUV01_14680.
  (S)-2-Acetolactate => (R)-2,3-Dihydroxy-3-methylbutanoate. (R)-2,3-Dihydroxy-3-methylbutanoate + NADP+ <=> (S)-2-Acetolactate + NADPH + H+ (R04439, EC 1.1.1.86). Catalysed by ketol-acid reductoisomerase: CUV01_01540.
  (R)-2,3-Dihydroxy-3-methylbutanoate => 3-Methyl-2-oxobutanoic acid. (R)-2,3-Dihydroxy-3-methylbutanoate <=> 3-Methyl-2-oxobutanoic acid + H2O (R04441, EC 4.2.1.9). Catalysed by dihydroxy-acid dehydratase: ilvD (CUV01_05485).
  Pantetheine => Pantetheine 4'-phosphate. ATP + Pantetheine <=> ADP + Pantetheine 4'-phosphate (R02971, EC 2.7.1.33). Catalysed by type III pantothenate kinase: CUV01_17990.
  N-((R)-Pantothenoyl)-L-cysteine => (R)-4'-Phosphopantothenoyl-L-cysteine. ATP + N-((R)-Pantothenoyl)-L-cysteine <=> ADP + (R)-4'-Phosphopantothenoyl-L-cysteine (R04391, EC 2.7.1.33). Catalysed by type III pantothenate kinase: CUV01_17990.

[Modules complete in this genome]
  Valine/isoleucine biosynthesis, pyruvate => valine / 2-oxobutanoate => isoleucine (M00019)
  Pyrimidine degradation, uracil => beta-alanine, thymine => 3-aminoisobutanoate (M00046)
  Coenzyme A biosynthesis, pantothenate => CoA (M00120)
